MapMan bin: Photosynthesis > photorespiration > glycine decarboxylase complex > lipoamide-containing component H-protein
Species: Triticum dicoccoides
Database: MapMan bin assignment (PLAZA 5.0)
Identifier: 1.3.4.4
Parent bin: Photosynthesis > photorespiration > glycine decarboxylase complex

Genes assigned to this bin (4):
- LOC119317911 (glycine cleavage system H protein, mitochondrial-like)
- LOC119322819 (glycine cleavage system H protein, mitochondrial)
- LOC119323141 (glycine cleavage system H protein 2, mitochondrial-like)
- TRIDC6AG023140
